A KEGG organism pathway
Organism: Nannospalax galili (Upper Galilee mountains blind mole rat) (Eukaryotes > Animals > Mammals > Rodents) (part 2 of 2)
Genes are placed on KEGG's reference pathway by orthology. The organism may not use every step.

## Genes
  ND5 (15088433): NADH dehydrogenase subunit 5 [K03883; EC 7.1.1.2]
  ND6 (15088434): NADH dehydrogenase subunit 6 [K03884; EC 7.1.1.2]
  Ndufs1 (103744430): NADH:ubiquinone oxidoreductase core subunit S1 [K03934; EC 7.1.1.2]
  Ndufs2 (103745951): NADH:ubiquinone oxidoreductase core subunit S2 [K03935; EC 7.1.1.2]
  Ndufs3 (103742520): NADH:ubiquinone oxidoreductase core subunit S3 [K03936; EC 7.1.1.2]
  Ndufs4 (103734046): NADH:ubiquinone oxidoreductase subunit S4 [K03937]
  Ndufs5 (103747711): NADH:ubiquinone oxidoreductase subunit S5 [K03938]
  Ndufs6 (103749679): NADH:ubiquinone oxidoreductase subunit S6 [K03939]
  Ndufs7 (103737329): NADH:ubiquinone oxidoreductase core subunit S7 [K03940; EC 7.1.1.2]
  Ndufs8 (103744515): NADH:ubiquinone oxidoreductase core subunit S8 [K03941; EC 7.1.1.2]
  Ndufv1 (103725598): NADH:ubiquinone oxidoreductase core subunit V1 [K03942; EC 7.1.1.2]
  103735420: NADH dehydrogenase [ubiquinone] flavoprotein 2, mitochondrial [K03943; EC 7.1.1.2]
  103740029: NADH dehydrogenase [ubiquinone] flavoprotein 2, mitochondrial-like [K03943; EC 7.1.1.2]
  103743266: NADH dehydrogenase [ubiquinone] flavoprotein 2, mitochondrial-like [K03943; EC 7.1.1.2]
  Ndufv3 (103729334): NADH:ubiquinone oxidoreductase subunit V3 [K03944]
  Ndufa1 (103742966): NADH:ubiquinone oxidoreductase subunit A1 [K03945]
  Ndufa2 (103736048): NADH:ubiquinone oxidoreductase subunit A2 [K03946]
  Ndufa3 (103729672): NADH:ubiquinone oxidoreductase subunit A3 [K03947]
  Coxfa4l2 (103742923): NDUFA4, mitochondrial complex associated like 2 [K03948]
  Coxfa4 (103751157): NDUFA4, mitochondrial complex associated [K03948]
  Ndufa5 (103727080): NADH:ubiquinone oxidoreductase subunit A5 [K03949]
  Ndufa6 (103743456): NADH:ubiquinone oxidoreductase subunit A6 [K03950]
  Ndufa7 (103743314): NADH:ubiquinone oxidoreductase subunit A7 [K03951]
  Ndufa8 (103734483): NADH:ubiquinone oxidoreductase subunit A8 [K03952]
  Ndufa9 (103727540): NADH:ubiquinone oxidoreductase subunit A9 [K03953]
  Ndufa10 (103730827): NADH:ubiquinone oxidoreductase subunit A10 [K03954]
  Ndufab1 (103742733): NADH:ubiquinone oxidoreductase subunit AB1 [K03955]
  Ndufa11 (103737201): NADH:ubiquinone oxidoreductase subunit A11 [K03956]
  Ndufb2 (103726106): NADH:ubiquinone oxidoreductase subunit B2 [K03958]
  Ndufb3 (103738676): NADH:ubiquinone oxidoreductase subunit B3 [K03959]
  Ndufb4 (103741953): NADH:ubiquinone oxidoreductase subunit B4 [K03960]
  Ndufb5 (103738589): NADH:ubiquinone oxidoreductase subunit B5 [K03961]
  Ndufb6 (103748443): NADH:ubiquinone oxidoreductase subunit B6 [K03962]
  Ndufb7 (103751840): NADH:ubiquinone oxidoreductase subunit B7 [K03963]
  Ndufb8 (103743985): NADH:ubiquinone oxidoreductase subunit B8 [K03964]
  Ndufb9 (103743906): NADH:ubiquinone oxidoreductase subunit B9 [K03965]
  Ndufb10 (103752441): NADH:ubiquinone oxidoreductase subunit B10 [K03966]
  Ndufc1 (103742366): NADH:ubiquinone oxidoreductase subunit C1 [K03967]
  Ndufc2 (103742997): NADH dehydrogenase [ubiquinone] 1 subunit C2 [K03968]
  Chrm1 (103737656): cholinergic receptor muscarinic 1 [K04129]
  Chrm3 (103740661): cholinergic receptor muscarinic 3 [K04131]
  Chrm5 (103740509): cholinergic receptor muscarinic 5 [K04133]
  Gpr37 (103727087): G protein-coupled receptor 37 [K04243]
  Ppp3ca (103728037): protein phosphatase 3 catalytic subunit alpha [K04348; EC 3.1.3.16]
  Ppp3cb (103736944): protein phosphatase 3 catalytic subunit beta [K04348; EC 3.1.3.16]
  Ppp3cc (103747869): protein phosphatase 3 catalytic subunit gamma [K04348; EC 3.1.3.16]
  Bdnf (103748489): brain derived neurotrophic factor [K04355]
  Braf (103726107): B-Raf proto-oncogene, serine/threonine kinase [K04365; EC 2.7.11.1]
  Raf1 (103751450): Raf-1 proto-oncogene, serine/threonine kinase [K04366; EC 2.7.11.1]
  Map2k1 (103736801): mitogen-activated protein kinase kinase 1 [K04368; EC 2.7.12.2]
  Map2k2 (103737276): mitogen-activated protein kinase kinase 2 [K04369; EC 2.7.12.2]
  Mapk3 (103726390): mitogen-activated protein kinase 3 [K04371; EC 2.7.11.24]
  Mapk1 (103741442): mitogen-activated protein kinase 1 [K04371; EC 2.7.11.24]
  Atf4 (103748563): activating transcription factor 4 [K04374]
  Mapt (103724766): microtubule associated protein tau [K04380]
  Il1a (103739898): interleukin 1 alpha [K04383]
  Axin2 (103742203): axin 2 [K04385]
  Faslg (103740694): Fas ligand [K04389]
  Fas (103738053): Fas cell surface death receptor [K04390]
  Rac1 (103726484): ras-related C3 botulinum toxin substrate 1 (rho family, small GTP binding protein Rac1) [K04392]
  Casp7 (103731752): caspase 7 [K04397; EC 3.4.22.60]
  Casp8 (103738672): caspase 8 [K04398; EC 3.4.22.61]
  Casp9 (103725336): caspase 9 [K04399; EC 3.4.22.62]
  Map3k10 (103750755): mitogen-activated protein kinase kinase kinase 10 [K04418; EC 2.7.11.25]
  Map3k5 (103724902): mitogen-activated protein kinase kinase kinase 5 [K04426; EC 2.7.11.25]
  Map2k7 (103726522): mitogen-activated protein kinase kinase 7 [K04431; EC 2.7.12.2]
  Map2k3 (103724822): mitogen-activated protein kinase kinase 3 [K04432; EC 2.7.12.2]
  Map2k6 (103742218): mitogen-activated protein kinase kinase 6 [K04433; EC 2.7.12.2]
  Mapk8 (103735023): mitogen-activated protein kinase 8 [K04440; EC 2.7.11.24]
  Mapk10 (103748972): mitogen-activated protein kinase 10 [K04440; EC 2.7.11.24]
  Mapk9 (103749366): mitogen-activated protein kinase 9 [K04440; EC 2.7.11.24]
  Mapk12 (103735473): mitogen-activated protein kinase 12 [K04441; EC 2.7.11.24]
  Mapk11 (103735474): mitogen-activated protein kinase 11 [K04441; EC 2.7.11.24]
  Mapk13 (103739659): mitogen-activated protein kinase 13 [K04441; EC 2.7.11.24]
  Mapk14 (103739660): mitogen-activated protein kinase 14 [K04441; EC 2.7.11.24]
  Ddit3 (103742913): DNA damage inducible transcript 3 [K04452]
  Psen1 (103747390): presenilin 1 [K04505; EC 3.4.23.-]
  Camk2b (103734983): calcium/calmodulin dependent protein kinase II beta [K04515; EC 2.7.11.17]
  Camk2g (103736933): calcium/calmodulin dependent protein kinase II gamma [K04515; EC 2.7.11.17]
  Camk2d (103743264): calcium/calmodulin dependent protein kinase II delta [K04515; EC 2.7.11.17]
  Camk2a (103747079): calcium/calmodulin dependent protein kinase II alpha [K04515; EC 2.7.11.17]
  Il1b (103739899): interleukin 1 beta [K04519]
  App (103745264): amyloid beta precursor protein [K04520]
  Psen2 (103725095): presenilin 2 [K04522; EC 3.4.23.-]
  Snca (103743370): synuclein alpha [K04528]
  Htt (103741151): huntingtin [K04533]
  Ube2l3 (103741451): ubiquitin conjugating enzyme E2 L3 [K04552; EC 2.3.2.23]
  Ube2l6 (103736634): ubiquitin conjugating enzyme E2 L6 [K04553; EC 2.3.2.23]
  Ube2j2 (103749739): ubiquitin conjugating enzyme E2 J2 [K04554; EC 2.3.2.23]
  Ube2g2 (103739946): ubiquitin conjugating enzyme E2 G2 [K04555; EC 2.3.2.23]
  103729225: E3 ubiquitin-protein ligase parkin-like [K04556; EC 2.3.2.31]
  Park2 (103737054): E3 ubiquitin-protein ligase parkin [K04556; EC 2.3.2.31]
  Septin5 (103742064): septin 5 [K04557]
  Sncaip (103739766): synphilin-1 [K04558]
  Hip1 (103746245): huntingtin interacting protein 1 [K04559]
  Stx1a (103746260): syntaxin 1A [K04560]
  Sod1 (103736472): superoxide dismutase 1 [K04565; EC 1.15.1.1]
  Ccs (103725562): copper chaperone for superoxide dismutase [K04569]
  Bcl2l1 (103731080): BCL2 like 1 [K04570]
  Nefl (103748085): neurofilament light [K04572]
  Nefm (103748075): neurofilament medium [K04573]
  Nefh (103740466): neurofilament heavy [K04574]
  Als2 (103741649): ALS2, alsin Rho guanine nucleotide exchange factor [K04575]
  Grm1 (103737030): glutamate metabotropic receptor 1 [K04603]
  Grm5 (103742957): glutamate metabotropic receptor 5 [K04604]
  Gnaq (103734421): guanine nucleotide-binding protein G(q) subunit alpha [K04634]
  Ift57 (103740732): intraflagellar transport protein 57 [K04638]
  Hap1 (103735867): huntingtin associated protein 1 [K04647]
  Dctn1 (103726999): dynactin subunit 1 [K04648]
  Bid (103745898): BH3 interacting domain death agonist [K04726]
  Rela (103724994): RELA proto-oncogene, NF-kB subunit [K04735]
  103748066: neuronal acetylcholine receptor subunit alpha-7 [K04809]
  Cacna1b (103732608): calcium voltage-gated channel subunit alpha1 B [K04849]
  Cacna1c (103739378): calcium voltage-gated channel subunit alpha1 C [K04850]
  Cacna1d (103749025): calcium voltage-gated channel subunit alpha1 D [K04851]
  Cacna1f (103741673): calcium voltage-gated channel subunit alpha1 F [K04853]
  Cacna1s (103731814): calcium voltage-gated channel subunit alpha1 S [K04857]
  Itpr1 (103751203): inositol 1,4,5-trisphosphate receptor type 1 [K04958]
  Itpr3 (103739696): inositol 1,4,5-trisphosphate receptor type 3 [K04960]
  Ryr1 (103750787): ryanodine receptor 1 [K04961]
  103743548: ryanodine receptor 2-like [K04962]
  Ryr3 (103740528): ryanodine receptor 3 [K04963]
  Trpc3 (103746954): transient receptor potential cation channel subfamily C member 3 [K04966]
  Slc6a3 (103749676): solute carrier family 6 (neurotransmitter transporter, dopamine) member 3 [K05036]
  Tnfrsf1b (103747487): TNF receptor superfamily member 1B [K05141]
  Gria1 (103741511): glutamate ionotropic receptor AMPA type subunit 1 [K05197]
  Gria2 (103751007): glutamate ionotropic receptor AMPA type subunit 2 [K05198]
  Gria3 (103734852): glutamate ionotropic receptor AMPA type subunit 3 [K05199]
  Gria4 (103731319): glutamate ionotropic receptor AMPA type subunit 4 [K05200]
  Grin1 (103732604): glutamate ionotropic receptor NMDA type subunit 1 [K05208]
  Grin2a (103731589): glutamate ionotropic receptor NMDA type subunit 2A [K05209]
  Grin2b (103737584): glutamate ionotropic receptor NMDA type subunit 2B [K05210]
  Grin2c (103732757): glutamate ionotropic receptor NMDA type subunit 2C [K05211]
  Grin2d (103743747): glutamate ionotropic receptor NMDA type subunit 2D [K05212]
  Il6 (103740849): interleukin 6 [K05405]
  Tbk1 (103730726): TANK binding kinase 1 [K05410; EC 2.7.11.10]
  Csf1 (103747824): colony stimulating factor 1 [K05453]
  Uchl1 (103729235): ubiquitin C-terminal hydrolase L1 [K05611; EC 3.4.19.12]
  Prnp (103736406): prion protein [K05634]
  Park7 (103725143): Parkinsonism associated deglycase [K05687; EC 3.5.1.124]
  Pink1 (103738564): PTEN induced putative kinase 1 [K05688; EC 2.7.11.1]
  Atp2a1 (103726408): ATPase sarcoplasmic/endoplasmic reticulum Ca2+ transporting 1 [K05853; EC 7.2.2.10]
  Atp2a2 (103739078): ATPase sarcoplasmic/endoplasmic reticulum Ca2+ transporting 2 [K05853; EC 7.2.2.10]
  Atp2a3 (103751990): ATPase sarcoplasmic/endoplasmic reticulum Ca2+ transporting 3 [K05853; EC 7.2.2.10]
  Plcb1 (103735195): phospholipase C beta 1 [K05858; EC 3.1.4.11]
  Plcb3 (103738797): phospholipase C beta 3 [K05858; EC 3.1.4.11]
  Plcb2 (103741502): phospholipase C beta 2 [K05858; EC 3.1.4.11]
  Vdac1 (103729749): voltage dependent anion channel 1 [K05862]
  Slc25a31 (103726219): solute carrier family 25 member 31 [K05863]
  Slc25a5 (103742868): solute carrier family 25 member 5 [K05863]
  Slc25a6 (103750115): solute carrier family 25 member 6 [K05863]
  Slc25a4 (103750480): solute carrier family 25 member 4 [K05863]
  Ppid (103751014): peptidylprolyl isomerase D [K05864; EC 5.2.1.8]
  Mfn2 (103747475): mitofusin 2 [K06030; EC 3.6.5.-]
  Ppp3r1 (103734750): protein phosphatase 3 regulatory subunit B, alpha [K06268]
  Ppp3r2 (103749104): calcineurin subunit B type 2 [K06268]
  Adrm1 (103742236): adhesion regulating molecule 1 [K06691]
  Psmd9 (103739061): proteasome 26S subunit, non-ATPase 9 [K06693]
  Mtor (103732897): mechanistic target of rapamycin [K07203; EC 2.7.11.1]
  Tubal3 (103725897): tubulin alpha like 3 [K07374]
  Tuba4a (103727749): tubulin alpha 4a [K07374]
  103733937: tubulin alpha-1B chain [K07374]
  Tuba8 (103745161): tubulin alpha 8 [K07374]
  103745382: tubulin alpha-3 chain-like [K07374]
  108489984: tubulin alpha-1B chain-like [K07374]
  108491798: tubulin alpha-3 chain [K07374]
  Tubb4b (103732593): tubulin beta 4B class IVb [K07375]
  Tubb2b (103732934): tubulin beta 2B class IIb [K07375]
  103732935: tubulin beta-2A chain [K07375]
  Tubb6 (103735435): tubulin beta 6 class V [K07375]
  Tubb4a (103737184): tubulin beta 4A class IVa [K07375]
  Tubb (103740575): tubulin beta class I [K07375]
  Tubb3 (103741388): tubulin beta 3 class III [K07375]
  Tubb1 (103741445): tubulin beta 1 class VI [K07375]
  Prph (103745592): peripherin [K07607]
  Kras (103736717): KRAS proto-oncogene, GTPase [K07827]
  Nras (103734938): neuroblastoma RAS viral oncogene homolog [K07828]
  Rab1a (103748102): RAB1A, member RAS oncogene family [K07874]
  Rab5a (103734275): RAB5A, member RAS oncogene family [K07887]
  Rab8a (103726929): RAB8A, member RAS oncogene family [K07901]
  Rab39b (103741296): RAB39B, member RAS oncogene family [K07925]
  Nox1 (103746208): NADPH oxidase 1 [K08008]
  Ulk2 (103727512): unc-51 like autophagy activating kinase 2 [K08269; EC 2.7.11.1]
  Atg13 (103742493): autophagy related 13 [K08331]
  Pik3r4 (103727284): phosphoinositide-3-kinase regulatory subunit 4 [K08333; EC 2.7.11.1]
  Becn1 (103735917): beclin 1 [K08334]
  Becn2 (103746908): beclin 2 [K08334]
  Htra2 (103726986): HtrA serine peptidase 2 [K08669; EC 3.4.21.108]
  Hsd17b10 (103747316): hydroxysteroid 17-beta dehydrogenase 10 [K08683; EC 1.1.1.35, 1.1.1.178]
  103740800: cytochrome c [K08738]
  103751785: cytochrome c [K08738]
  Ubc (103739010): ubiquitin C [K08770]
  Lrrk2 (103731296): leucine rich repeat kinase 2 [K08844; EC 2.7.11.1]
  Araf (103741627): A-Raf proto-oncogene, serine/threonine kinase [K08845; EC 2.7.11.1]
  Ern1 (103744745): endoplasmic reticulum to nucleus signaling 1 [K08852; EC 2.7.11.1, 3.1.26.-]
  Eif2ak3 (103740131): eukaryotic translation initiation factor 2 alpha kinase 3 [K08860; EC 2.7.11.1]
  Csnk1a1 (103738092): casein kinase 1 alpha 1 [K08957; EC 2.7.11.1]
  Csnk1e (103748588): casein kinase 1 epsilon [K08960; EC 2.7.11.1]
  Xbp1 (103734968): X-box binding protein 1 [K09027]
  Atf6 (103746777): activating transcription factor 6 [K09054]
  Trap1 (103744410): TNF receptor associated protein 1 [K09488]
  Hspa5 (103727040): heat shock protein family A (Hsp70) member 5 [K09490; EC 5.6.1.10]
  Ppif (103747430): peptidylprolyl isomerase F [K09565; EC 5.2.1.8]
  Kif5c (103727324): kinesin family member 5C [K10396; EC 5.6.1.3]
  Kif5a (103742909): kinesin family member 5A [K10396; EC 5.6.1.3]
  Kif5b (103748005): kinesin family member 5B [K10396; EC 5.6.1.3]
  Klc2 (103725020): kinesin light chain 2 [K10407]
  Klc1 (103727606): kinesin light chain 1 [K10407]
  Klc4 (103730796): kinesin light chain 4 [K10407]
  Klc3 (103749189): kinesin light chain 3 [K10407]
  Dnah5 (103724656): dynein axonemal heavy chain 5 [K10408]
  Dnah14 (103726293): dynein axonemal heavy chain 14 [K10408]
  Dnah7 (103736145): dynein axonemal heavy chain 7 [K10408]
  Dnah10 (103739019): dynein axonemal heavy chain 10 [K10408]
  Dnah8 (103739720): dynein axonemal heavy chain 8 [K10408]
  Dnah6 (103739812): dynein axonemal heavy chain 6 [K10408]
  Dnah11 (103740848): dynein axonemal heavy chain 11 [K10408]
  Dnah3 (103742755): dynein axonemal heavy chain 3 [K10408]
  Dnah12 (103747005): dynein axonemal heavy chain 12 [K10408]
  Dnah17 (103747303): dynein axonemal heavy chain 17 [K10408]
  Dnah1 (103749041): dynein axonemal heavy chain 1 [K10408]
  Dnah9 (103752055): dynein axonemal heavy chain 9 [K10408]
  Dnah2 (103752236): dynein axonemal heavy chain 2 [K10408]
  Dnai1 (103741572): dynein axonemal intermediate chain 1 [K10409]
  Dnali1 (103747689): dynein axonemal light intermediate chain 1 [K10410]
  Dnal1 (103747380): dynein axonemal light chain 1 [K10411]
  Dnal4 (103748577): dynein axonemal light chain 4 [K10412]
  Dctn2 (103742910): dynactin subunit 2 [K10424]
  Dctn3 (103741566): dynactin subunit 3 [K10425]
  Dctn4 (103747090): dynactin subunit 4 [K10426]
  Dctn5 (103746930): dynactin subunit 5 [K10427]
  Dctn6 (103733709): dynactin subunit 6 [K10428]
  Map1lc3b (103740023): microtubule associated protein 1 light chain 3 beta [K10435]
  Map1lc3a (103745871): microtubule associated protein 1 light chain 3 alpha [K10435]
  Ube2g1 (103751994): ubiquitin conjugating enzyme E2 G1 [K10575; EC 2.3.2.23]
  Ube2j1 (103733080): ubiquitin conjugating enzyme E2 J1 [K10578; EC 2.3.2.23]
  Uba7 (103750176): ubiquitin like modifier activating enzyme 7 [K10698; EC 6.2.1.45]
  Vapb (103741569): VAMP associated protein B and C [K10707]
  Sem1 (103751713): SEM1, 26S proteasome complex subunit [K10881]
  Dnai2 (103732796): dynein axonemal intermediate chain 2 [K11143]
  Ndufb11 (103726494): NADH:ubiquinone oxidoreductase subunit B11 [K11351]
  Ndufa12 (103733271): NADH:ubiquinone oxidoreductase subunit A12 [K11352]
  Ndufa13 (103726834): NADH:ubiquinone oxidoreductase subunit A13 [K11353]
  Tomm40l (103745947): mitochondrial import receptor subunit TOM40 [K11518]
  Tomm40 (103749169): mitochondrial import receptor subunit TOM40 [K11518]
  Derl1 (103738157): derlin 1 [K11519]
  103743862: Derlin-1 [K11519]
  Cdk5r1 (103746076): cyclin dependent kinase 5 regulatory subunit 1 [K11716]
  Dlg4 (103752160): discs large MAGUK scaffold protein 4 [K11828]
  Atxn3 (103724601): ataxin 3 [K11863; EC 3.4.22.-]
  Ptgs2 (103726651): prostaglandin-endoperoxide synthase 2 [K11987; EC 1.14.99.1]
  Chmp2b (103733425): charged multivesicular body protein 2B [K12192]
  Tank (103744084): TRAF family member-associated NF-kappa-B activator [K12650]
  Fus (103726321): FUS RNA binding protein [K13098]
  Nos1 (103745523): nitric oxide synthase 1 [K13240; EC 1.14.13.39]
  Nos2 (103724501): nitric oxide synthase 2 [K13241; EC 1.14.13.39]
  Vcp (103741554): valosin containing protein [K13525]
  Bak1 (103739733): BCL2 antagonist/killer 1 [K14021]
  Sqstm1 (103749374): sequestosome 1 [K14381]
  Vdac2 (103747445): voltage dependent anion channel 2 [K15040]
  103747985: voltage-dependent anion-selective channel protein 2-like [K15040]
  Vdac3 (103726618): voltage dependent anion channel 3 [K15041]
  Pdyn (103740703): prodynorphin [K15840]
  Actr1b (103738096): ARP1 actin-related protein 1 homolog B, centractin beta [K16575]
  Actr1a (103744024): ARP1 actin-related protein 1 homolog A, centractin alpha [K16575]
  Actr10 (103739203): actin-related protein 10 homolog [K16576]
  Rb1cc1 (103740312): RB1 inducible coiled-coil 1 [K17589]
  Zfyve1 (103747393): zinc finger FYVE-type containing 1 [K17603]
  Atg14 (103739217): autophagy related 14 [K17889]
  Atg2b (103727665): autophagy related 2B [K17906]
  Atg2a (103738773): autophagy related 2A [K17906]
  Wipi1 (103742212): WD repeat domain, phosphoinositide interacting 1 [K17908]
  Wipi2 (103748663): WD repeat domain, phosphoinositide interacting 2 [K17908]
  Ambra1 (103748789): autophagy and beclin 1 regulator 1 [K17985]
  Spg11 (103746842): spatacsin [K19026]
  Prkcb (103746928): protein kinase C beta [K19662; EC 2.7.11.13]
  Prkcg (103729666): protein kinase C gamma [K19663; EC 2.7.11.13]
  Ager (103724405): advanced glycosylation end-product specific receptor [K19722]
  Atg101 (103739581): autophagy related 101 [K19730]
  Optn (103746370): optineurin [K19946]
  Sigmar1 (103741564): sigma non-opioid intracellular receptor [K20719]
  Mcu (103736958): mitochondrial calcium uniporter [K20858]
  Nrbf2 (103737478): nuclear receptor binding factor 2 [K21246]
  Mfn1 (103738593): mitofusin 1 [K21356; EC 3.6.5.-]
  Ulk1 (103750609): unc-51 like autophagy activating kinase 1 [K21357; EC 2.7.11.1]
  Cybb (103734151): cytochrome b-245 heavy chain [K21421; EC 1.-.-.-]
  Nox4 (103750518): NADPH oxidase 4 [K21423; EC 1.6.3.-]
  Fig4 (103749554): phosphatidylinositol 3,5-bisphosphate 5-phosphatase [K22913; EC 3.1.3.-]
  Tardbp (103732929): TAR DNA binding protein [K23600]
  C9orf72 (103730681): chromosome unknown C9orf72 homolog [K23609]
  Wdr41 (103752264): WD repeat domain 41 [K23610]
  Smcr8 (103724827): Smith-Magenis syndrome chromosome region, candidate 8 [K23611]
  Atxn1l (103735621): ataxin-1 [K23616]
  Atxn1 (103745156): ataxin-1 [K23616]
  Atxn2l (103726402): ataxin 2 like [K23625]
  Atxn2 (103745576): ataxin 2 [K23625]
  Sptbn2 (103725563): spectrin beta, non-erythrocytic 2 [K23932]

This pathway is Pathways of neurodegeneration - multiple diseases - Nannospalax galili (Upper Galilee mountains blind mole rat).
KEGG pathway ngi05022
